Pathway: Pyruvate metabolism - Mycolicibacterium doricum
KEGG pathway mdr00620
Organism: Mycolicibacterium doricum (Prokaryotes > Bacteria > Actinomycetota > Mycolicibacterium)
Projected from a reference pathway through KEGG orthologs, so not all of it need apply to this organism.
Class: Metabolism > Carbohydrate metabolism

Pyruvate oxidation, pyruvate => acetyl-CoA (module M00307, complete in this genome)
1) Pyruvate + Thiamin diphosphate => 2-(alpha-Hydroxyethyl)thiamine diphosphate. Pyruvate + Thiamin diphosphate <=> 2-(alpha-Hydroxyethyl)thiamine diphosphate + CO2 (R00014, EC 1.2.4.1). Catalysed by pyruvate dehydrogenase E1 component subunit beta: MDOR_13670; pyruvate dehydrogenase E1 component: aceE (MDOR_24770).
2) 2-(alpha-Hydroxyethyl)thiamine diphosphate + Enzyme N6-(lipoyl)lysine <=> [Dihydrolipoyllysine-residue acetyltransferase] S-acetyldihydrolipoyllysine + Thiamin diphosphate (R03270, EC 1.2.4.1). Catalysed by pyruvate dehydrogenase E1 component subunit beta: MDOR_13670; pyruvate dehydrogenase E1 component: aceE.
3) [Dihydrolipoyllysine-residue acetyltransferase] S-acetyldihydrolipoyllysine <=> Acetyl-CoA + Enzyme N6-(dihydrolipoyl)lysine. Acetyl-CoA + Enzyme N6-(dihydrolipoyl)lysine <=> CoA + [Dihydrolipoyllysine-residue acetyltransferase] S-acetyldihydrolipoyllysine (R02569, EC 2.3.1.12). Catalysed by pyruvate dehydrogenase E2 component (dihydrolipoyllysine-residue acetyltransferase): MDOR_06960, sucB (MDOR_24240).
Alternative to steps 1-3: Pyruvate => Acetyl-CoA. Pyruvate + CoA + NAD+ <=> Acetyl-CoA + CO2 + NADH + H+ (R00209, EC 1.2.1.104). Catalysed by pyruvate dehydrogenase E1 component subunit beta: MDOR_13670; pyruvate dehydrogenase E1 component: aceE; dihydrolipoyl dehydrogenase: lpdA (MDOR_03120); pyruvate dehydrogenase E2 component (dihydrolipoyllysine-residue acetyltransferase): MDOR_06960, sucB. Alternatively: 2 Reduced ferredoxin + Acetyl-CoA + CO2 + 2 H+ <=> 2 Oxidized ferredoxin + Pyruvate + CoA (R01196, EC 1.2.7.11). Catalysed by 2-oxoglutarate/2-oxoacid ferredoxin oxidoreductase subunit alpha: MDOR_26260; 2-oxoglutarate/2-oxoacid ferredoxin oxidoreductase subunit beta: orB (MDOR_26250).
4) Enzyme N6-(dihydrolipoyl)lysine <=> Enzyme N6-(lipoyl)lysine. Enzyme N6-(dihydrolipoyl)lysine + NAD+ <=> Enzyme N6-(lipoyl)lysine + NADH + H+ (R07618, EC 1.8.1.4). Catalysed by dihydrolipoyl dehydrogenase: lpdA.

Phosphate acetyltransferase-acetate kinase pathway, acetyl-CoA => acetate (module M00579, complete in this genome)
1) Acetyl-CoA <=> Acetyl phosphate. Acetyl-CoA + Orthophosphate <=> CoA + Acetyl phosphate (R00230, EC 2.3.1.8). Catalysed by phosphate acetyltransferase: pta (MDOR_02330).
2) Acetyl phosphate <=> Acetate. ATP + Acetate <=> ADP + Acetyl phosphate (R00315, EC 2.7.2.1). Catalysed by acetate kinase: ackA (MDOR_02340).

Further reactions
Phosphoenolpyruvate => Oxaloacetate. Orthophosphate + Oxaloacetate <=> H2O + Phosphoenolpyruvate + CO2 (R00345, EC 4.1.1.31). Catalysed by phosphoenolpyruvate carboxylase: ppc (MDOR_16870).
Pyruvate <=> Phosphoenolpyruvate. ATP + Pyruvate + H2O <=> AMP + Phosphoenolpyruvate + Orthophosphate (R00199, EC 2.7.9.2). Catalysed by pyruvate, water dikinase: ppsA (MDOR_25050).
Phosphoenolpyruvate => Pyruvate. ATP + Pyruvate <=> ADP + Phosphoenolpyruvate (R00200, EC 2.7.1.40). Catalysed by pyruvate kinase: MDOR_01350, pyk (MDOR_22270).
Acetyl phosphate => Acetate. Acetyl phosphate + H2O <=> Acetate + Orthophosphate (R00317, EC 3.6.1.7). Catalysed by acylphosphatase: acyP (MDOR_13400).
Acetate <=> Acetyl adenylate. ATP + Acetate <=> Diphosphate + Acetyl adenylate (R00316, EC 6.2.1.1). Catalysed by acetyl-CoA synthetase: MDOR_33430.
Acetyl adenylate <=> Acetyl-CoA. Acetyl adenylate + CoA <=> AMP + Acetyl-CoA (R00236, EC 6.2.1.1). Catalysed by acetyl-CoA synthetase: MDOR_33430.
Acetyl-CoA => Acetoacetyl-CoA. 2 Acetyl-CoA <=> CoA + Acetoacetyl-CoA (R00238, EC 2.3.1.9). Catalysed by acetyl-CoA C-acetyltransferase: MDOR_00880, MDOR_12090, MDOR_20530, MDOR_25270, MDOR_27210, MDOR_29190, MDOR_31710, MDOR_39630.
Acetyl-CoA => (S)-Malate. (S)-Malate + CoA <=> Acetyl-CoA + H2O + Glyoxylate (R00472, EC 2.3.3.9). Catalysed by malate synthase: glcB (MDOR_20780).
Pyruvate => Oxaloacetate. ATP + Pyruvate + HCO3- <=> ADP + Orthophosphate + Oxaloacetate (R00344, EC 6.4.1.1). Catalysed by pyruvate carboxylase: pyc (MDOR_13310).
Pyruvate => Acetate. Pyruvate + Ubiquinone + H2O <=> Acetate + Ubiquinol + CO2 (R03145, EC 1.2.5.1). Catalysed by pyruvate dehydrogenase (quinone): MDOR_30600.
Acetyl-CoA => Malonyl-CoA. ATP + Acetyl-CoA + HCO3- <=> ADP + Orthophosphate + Malonyl-CoA (R00742, EC 6.4.1.2). Catalysed by acetyl-CoA carboxylase biotin carboxyl carrier protein: MDOR_09460; acetyl-CoA/propionyl-CoA/long-chain acyl-CoA carboxylase, biotin carboxylase, biotin carboxyl carrier protein: MDOR_08860; acetyl-CoA/propionyl-CoA carboxylase carboxyl transferase subunit: MDOR_24830.
Acetyl-CoA => alpha-Isopropylmalate. alpha-Isopropylmalate + CoA <=> Acetyl-CoA + 3-Methyl-2-oxobutanoic acid + H2O (R01213, EC 2.3.3.13). Catalysed by 2-isopropylmalate synthase: leuA (MDOR_34260).
Phosphoenolpyruvate => Pyruvate. Nucleoside triphosphate + Pyruvate <=> NDP + Phosphoenolpyruvate (R02320, EC 2.7.1.40). Catalysed by pyruvate kinase: MDOR_01350, pyk.
Oxaloacetate <=> Phosphoenolpyruvate. GTP + Oxaloacetate <=> GDP + Phosphoenolpyruvate + CO2 (R00431, EC 4.1.1.32). Catalysed by phosphoenolpyruvate carboxykinase (GTP): pckG (MDOR_00610).
Oxaloacetate <=> Phosphoenolpyruvate. ITP + Oxaloacetate <=> IDP + Phosphoenolpyruvate + CO2 (R00726, EC 4.1.1.32). Catalysed by phosphoenolpyruvate carboxykinase (GTP): pckG.
(S)-Malate <=> Fumarate. (S)-Malate <=> Fumarate + H2O (R01082, EC 4.2.1.2). Catalysed by fumarate hydratase, class II: fumC (MDOR_28950).
(S)-Malate <=> Oxaloacetate. (S)-Malate + FAD <=> Oxaloacetate + FADH2 (R01257, EC 1.1.5.4). Catalysed by malate dehydrogenase (quinone): mqo (MDOR_14330).
(S)-Lactate => Acetate. (S)-Lactate + Oxygen <=> Acetate + CO2 + H2O (R00319, EC 1.13.12.4). Catalysed by lactate 2-monooxygenase: MDOR_13790.
Ethanol <=> Acetaldehyde. Ethanol + NADP+ <=> Acetaldehyde + NADPH + H+ (R00746, EC 1.1.1.2). Catalysed by alcohol dehydrogenase (NADP+): adhC2 (MDOR_12340).
Acetaldehyde <=> Acetate. Acetaldehyde + NAD+ + H2O <=> Acetate + NADH + H+ (R00710, EC 1.2.1.3). Catalysed by aldehyde dehydrogenase (NAD+): MDOR_31120, MDOR_39180.
Ethanol <=> Acetaldehyde. Ethanol + NAD+ <=> Acetaldehyde + NADH + H+ (R00754, EC 1.1.1.1). Catalysed by alcohol dehydrogenase: MDOR_25280; alcohol dehydrogenase, propanol-preferring: MDOR_06980, MDOR_25110.
(R)-S-Lactoylglutathione => (R)-Lactate. (R)-S-Lactoylglutathione + H2O <=> Glutathione + (R)-Lactate (R01736, EC 3.1.2.6). Catalysed by hydroxyacylglutathione hydrolase: MDOR_16080.

Modules complete in this genome
Phosphate acetyltransferase-acetate kinase pathway, acetyl-CoA => acetate (M00579)
Pyruvate oxidation, pyruvate => acetyl-CoA (M00307)
